VEGF binds to VEGFR leading to receptor dimerization

Organism: Gallus gallus
Source: Reactome R-GGA-195399

Inferred computationally, by protein orthology, from the curated human pathway; names of forms and residue numbers follow that pathway's proteins.

References, PMID: 16835467, 15585754, 13678960, 16633338

Part of: VEGF ligand-receptor interactions

Steps (the source gives no order):

Step 1: VEGFA,B,PLGF bind to VEGFR1 leading to receptor dimerization
Equation: VEGFA,VEGFB,PGF dimers [extracellular region] + 2 VEGFR1 (FLT1) [plasma membrane] => VEGFR1 dimer:VEGFA, VEGFB, PGF dimers [plasma membrane]
Where:
  VEGFA,VEGFB,PGF dimers = any of PGF dimer, VEGFA dimer, VEGFB dimer
  PGF dimer = complex of 2 PGF
  VEGFA dimer = complex of 2 VEGFA(1-395)
  VEGFB dimer = complex of 2 VEGFA(22-207)
  VEGFR1 dimer:VEGFA, VEGFB, PGF dimers = complex of VEGFA,VEGFB,PGF dimers, VEGFR1 dimer
  VEGFR1 dimer = complex of 2 VEGFR1 (FLT1)
References, PMID: 2479986, 8637916, 15585754, 11387210, 9722576, 14764923, 9207067, 12871269, 16336962
Follows, from another pathway: Homodimerization of VEGF proteins (in VEGF ligand-receptor interactions)

Step 2: VEGF-A,C,D bind to VEGFR2 leading to receptor dimerization
Equation: VEGFA,C,D dimers [extracellular region] + 2 VEGFR2 (KDR) [plasma membrane] => VEGFR2:VEGFA,C,D [plasma membrane]
Where:
  VEGFA,C,D dimers = any of VEGFA dimer, VEGFC dimer, VEGFD dimer
  VEGFC dimer = complex of 2 VEGFC
  VEGFD dimer = complex of 2 VEGFD
  VEGFR2:VEGFA,C,D = complex of VEGFR2 dimer, VEGFA,C,D dimers
  VEGFR2 dimer = complex of 2 VEGFR2 (KDR)
References, PMID: 7824266, 16835467, 11004490, 12881528, 8617204, 1417831, 9435229, 15585754, 11387210, 9207067, 16336962
Follows, from another pathway: Homodimerization of VEGF proteins (in VEGF ligand-receptor interactions)
Leads on, in another pathway, to: VEGFR2 autophosphorylates (in VEGFA-VEGFR2 Pathway)

Step 3: VEGF-C,D bind to VEGFR3 leading to receptor dimerization
Equation: VEGFC,VEGFD dimers [extracellular region] + 2 FLT4 [plasma membrane] => VEGFR3 dimer:VEGFC, VEGFD dimers [plasma membrane]
Where:
  VEGFC,VEGFD dimers = any of VEGFC dimer, VEGFD dimer
  VEGFR3 dimer:VEGFC, VEGFD dimers = complex of VEGFC,VEGFD dimers, VEGFR3 dimer
  VEGFR3 dimer = complex of 2 FLT4
References, PMID: 8700872, 11532940, 12881528, 8617204, 9435229, 15585754
Follows, from another pathway: Homodimerization of VEGF proteins (in VEGF ligand-receptor interactions)

Genes (7): FLT1, FLT4, KDR, PGF, VEGFA, VEGFC, VEGFD